One subsystem of Path2Models BMID000000141409, a genome-scale metabolic model of Moniliophthora perniciosa (strain FA553 / isolate CP02): 1 reaction and 1 gene.
The model assigns no subsystems; reactions are grouped by the KEGG pathway of their KEGG reaction, so a group may be only a fragment of its pathway. Arrows are two-way because the pipeline did not curate directions.

- H2O + perillyl aldehyde + NAD(+) <=> 2 H(+) + NADH(2-) + perillate in the intracellular. Aldehyde:NAD+ oxidoreductase (EC 1.2.1.3), encoded by MPER_07904.

Subsystem: Limonene and pinene degradation